CMP-3-deoxy-D-manno-octulosonate biosynthesis in Neolewinella aurantiaca

Class: Nucleotide-sugar biosynthesis. Proteins placed by automatic annotation (unreviewed entries).

Sub-pathway: CMP-3-deoxy-D-manno-octulosonate from 3-deoxy-D-manno-octulosonate and CTP
Step 1 of 1: 3-deoxy-manno-octulosonate cytidylyltransferase (EC 2.7.7.38). Genes: kdsB (FUA23_06510, A0A5C7FGU9)
  3-deoxy-alpha-D-manno-oct-2-ulosonate + CTP = CMP-3-deoxy-beta-D-manno-octulosonate + diphosphate [RHEA:23448]
